Cytokinins-O-glucoside biosynthesis

Organism: Actinidia chinensis
Source: Plant Reactome R-ACH-1119473; GO: cytokinin biosynthetic process (GO:0009691)

Inferred computationally, by protein orthology, from the curated rice pathway; names of forms and residue numbers follow that pathway's proteins.

Part of: Hormone signaling, transport, and metabolism

Steps (the source gives no order):

1. trans-zeatin+UDP-D-glucose->trans-zeatin-O-glucoside+UDP
Reaction: trans-zeatin + UDP-Glc -> trans-zeatin-O-glucoside + UDP
Compartment: cytosol
Catalysed by: Trans-zeatin O-beta-D-glucosyltransferase, trans-zeatin O-beta-D-glucosyltransferase activity (EC 2.4.1.203)
Where:
  UDP-Glc = UDP-alpha-D-glucose(2-)
  Trans-zeatin O-beta-D-glucosyltransferase = any of Homologues of UDP-glucoronosyl and UDP-glucosyl transferase domain containing protein (LOC_OS07G13770.1), Homologues of cytokinin-O-glucosyltransferase 2 (LOC_OS04G25800.1), CEY00_Acc08452
  Homologues of UDP-glucoronosyl and UDP-glucosyl transferase domain containing protein (LOC_OS07G13770.1) = any of CEY00_Acc01618, CEY00_Acc01615, CEY00_Acc01616, CEY00_Acc25835, CEY00_Acc02866
  Homologues of cytokinin-O-glucosyltransferase 2 (LOC_OS04G25800.1) = any of CEY00_Acc05952, CEY00_Acc30930, CEY00_Acc05953

2. dihydrozeatin+UDP-D-glucose->dihydrozeatin-O-glucoside+UDP
Reaction: dihydrozeatin + UDP-Glc -> dihydrozeatin-O-glucoside + UDP
Compartment: cytosol
Catalysed by: Trans-zeatin O-beta-D-glucosyltransferase, glycosyltransferase activity (EC 2.4)

3. cis-zeatin+UDP-D-glucose->cis-zeatin-O-glucoside+UDP
Reaction: cis-zeatin + UDP-Glc -> cis-zeatin-O-glucoside + UDP
Compartment: cytosol
Catalysed by: Trans-zeatin O-beta-D-glucosyltransferase, cis-zeatin O-beta-D-glucosyltransferase activity (EC 2.4.1.215)

4. dihydrozeatin-9-N-glucoside+UDP-D-glucose->dihydrozeatin-9-N-glucoside-O-glucoside+UDP
Reaction: dihydrozeatin-9-N-glucoside + UDP-Glc -> dihydrozeatin-9-N-glucoside-O-glucoside + UDP
Compartment: cytosol
Catalysed by: Trans-zeatin O-beta-D-glucosyltransferase, glycosyltransferase activity (EC 2.4)
Where:
  dihydrozeatin-9-N-glucoside = 9-(alpha-D-glucosyl)dihydrozeatin

Genes (9): CEY00_Acc01615, CEY00_Acc01616, CEY00_Acc01618, CEY00_Acc02866, CEY00_Acc05952, CEY00_Acc05953, CEY00_Acc08452, CEY00_Acc25835, CEY00_Acc30930